Pyrimidine metabolism - Spiroplasma sp. NBRC 100390
KEGG pathway sprn00240
Organism: Spiroplasma sp. NBRC 100390 (Prokaryotes > Bacteria > Mycoplasmatota > Spiroplasma)
Projected from a reference pathway through KEGG orthologs, so not all of it need apply to this organism.
Class: Metabolism > Nucleotide metabolism

[De novo pyrimidine biosynthesis, glutamine (+ PRPP) => UMP (module M00051, partly present)]
Step 1: L-Glutamine => Carbamoyl phosphate. Reaction R00575. No gene is listed for this step.
Step 2: Carbamoyl phosphate => N-Carbamoyl-L-aspartate. Carbamoyl phosphate + L-Aspartate <=> Orthophosphate + N-Carbamoyl-L-aspartate (R01397, EC 2.1.3.2). Catalysed by aspartate carbamoyltransferase catalytic subunit: pyrB (S100390_v1c06880).
Step 3: N-Carbamoyl-L-aspartate <=> (S)-Dihydroorotate. (S)-Dihydroorotate + H2O <=> N-Carbamoyl-L-aspartate (R01993, EC 3.5.2.3). Catalysed by dihydroorotase: pyrC (S100390_v1c06870).
Step 4: (S)-Dihydroorotate <=> Orotate. (S)-Dihydroorotate + NAD+ <=> Orotate + H+ + NADH (R01869, EC 1.3.1.14). Catalysed by dihydroorotate dehydrogenase electron transfer subunit: pyrK (S100390_v1c06860); dihydroorotate dehydrogenase (NAD+) catalytic subunit: pyrD (S100390_v1c06850).
Step 5: Orotate + 5-Phospho-alpha-D-ribose 1-diphosphate <=> Orotidine 5'-phosphate. Orotidine 5'-phosphate + Diphosphate <=> Orotate + 5-Phospho-alpha-D-ribose 1-diphosphate (R01870, EC 2.4.2.10). Catalysed by orotate phosphoribosyltransferase: pyrE (S100390_v1c06830).
Step 6: Orotidine 5'-phosphate => UMP. Orotidine 5'-phosphate <=> UMP + CO2 (R00965, EC 4.1.1.23). Catalysed by orotidine-5'-phosphate decarboxylase: pyrF (S100390_v1c06840).

[Pyrimidine ribonucleotide biosynthesis, UMP => UDP/UTP,CDP/CTP (module M00052, partly present)]
Step 1: UMP <=> UDP. ATP + UMP <=> ADP + UDP (R00158, EC 2.7.4.22). Catalysed by uridylate kinase: pyrH (S100390_v1c03330).
Step 2: UDP <=> UTP. Reaction R00156. No gene is listed for this step.
Step 3: UTP => CTP. ATP + UTP + Ammonia <=> ADP + Orthophosphate + CTP (R00571, EC 6.3.4.2). Catalysed by CTP synthase: pyrG (S100390_v1c01690). Alternatively: ATP + UTP + L-Glutamine + H2O <=> ADP + Orthophosphate + CTP + L-Glutamate (R00573, EC 6.3.4.2). Catalysed by CTP synthase: pyrG.
Step 4: CTP <=> CDP. Reaction R00570. No gene is listed for this step.

[Further reactions]
UDP => dUDP. dUDP + Thioredoxin disulfide + H2O <=> Thioredoxin + UDP (R02018, EC 1.17.4.1). Catalysed by ribonucleoside-diphosphate reductase alpha chain: nrdE (S100390_v1c07930).
dUMP => dTMP. dUMP + 5,10-Methylenetetrahydrofolate <=> Dihydrofolate + dTMP (R02101, EC 2.1.1.45). Catalysed by thymidylate synthase: thyA (S100390_v1c03780).
dTMP => dTDP. ATP + dTMP <=> ADP + dTDP (R02094, EC 2.7.4.9). Catalysed by dTMP kinase: tmk (S100390_v1c00090).
Uracil => UMP. UMP + Diphosphate <=> Uracil + 5-Phospho-alpha-D-ribose 1-diphosphate (R00966, EC 2.4.2.9). Catalysed by uracil phosphoribosyltransferase: upp (S100390_v1c00790).
Uridine => UMP. ATP + Uridine <=> ADP + UMP (R00964, EC 2.7.1.48). Catalysed by uridine kinase: udk (S100390_v1c04710).
Uridine => UMP. UTP + Uridine <=> UDP + UMP (R00967). Catalysed by uridine kinase: udk.
Uridine => UMP. GTP + Uridine <=> GDP + UMP (R00968, EC 2.7.1.48). Catalysed by uridine kinase: udk.
Uridine => UMP. ITP + Uridine <=> IDP + UMP (R00970). Catalysed by uridine kinase: udk.
Uridine <=> Uracil. Uridine + Orthophosphate <=> Uracil + alpha-D-Ribose 1-phosphate (R01876, EC 2.4.2.2). Catalysed by pyrimidine-nucleoside phosphorylase: deoA (S100390_v1c03810).
Uridine => UMP. dGTP + Uridine <=> dGDP + UMP (R01880). Catalysed by uridine kinase: udk.
Uridine => UMP. dTTP + Uridine <=> dTDP + UMP (R02097). Catalysed by uridine kinase: udk.
Uridine => UMP. dCTP + Uridine <=> dCDP + UMP (R02327). Catalysed by uridine kinase: udk.
Uridine => UMP. dUTP + Uridine <=> dUDP + UMP (R02332). Catalysed by uridine kinase: udk.
dUMP => dUDP. ATP + dUMP <=> ADP + dUDP (R02098, EC 2.7.4.9). Catalysed by dTMP kinase: tmk.
Deoxyuridine => dUMP. ATP + Deoxyuridine <=> ADP + dUMP (R02099, EC 2.7.1.21). Catalysed by thymidine kinase: tdk (S100390_v1c00350).
Deoxyuridine <=> Uracil. Deoxyuridine + Orthophosphate <=> Uracil + 2-Deoxy-D-ribose 1-phosphate (R02484, EC 2.4.2.2). Catalysed by pyrimidine-nucleoside phosphorylase: deoA.
Thymidine => dTMP. ATP + Thymidine <=> ADP + dTMP (R01567, EC 2.7.1.21). Catalysed by thymidine kinase: tdk.
Thymidine <=> Thymine + 2-Deoxy-D-ribose 1-phosphate. Thymidine + Orthophosphate <=> Thymine + 2-Deoxy-D-ribose 1-phosphate (R01570, EC 2.4.2.2). Catalysed by pyrimidine-nucleoside phosphorylase: deoA.
Cytosine <=> Cytidine. Cytidine + Orthophosphate <=> Cytosine + alpha-D-Ribose 1-phosphate (R02296, EC 2.4.2.2). Catalysed by pyrimidine-nucleoside phosphorylase: deoA.
Cytidine => CMP. ATP + Cytidine <=> ADP + CMP (R00513, EC 2.7.1.48). Catalysed by uridine kinase: udk.
Cytidine => CMP. UTP + Cytidine <=> UDP + CMP (R00516). Catalysed by uridine kinase: udk.
CMP <=> CDP. ATP + CMP <=> ADP + CDP (R00512, EC 2.7.4.25). Catalysed by CMP/dCMP kinase: cmk (S100390_v1c02910).
CDP => dCDP. dCDP + Thioredoxin disulfide + H2O <=> Thioredoxin + CDP (R02024, EC 1.17.4.1). Catalysed by ribonucleoside-diphosphate reductase alpha chain: nrdE.
dCMP => dUMP. dCMP + H2O <=> dUMP + Ammonia (R01663, EC 3.5.4.12). Catalysed by dCMP deaminase: comEB (S100390_v1c07050).
Deoxycytidine => dCMP. ATP + Deoxycytidine <=> ADP + dCMP (R01666, EC 2.7.1.74). Catalysed by deoxyadenosine/deoxycytidine kinase: dck (S100390_v1c03850), dck (S100390_v1c04450).
dCMP <=> dCDP. ATP + dCMP <=> ADP + dCDP (R01665, EC 2.7.4.25). Catalysed by CMP/dCMP kinase: cmk.
Deoxycytidine => Deoxyuridine. Deoxycytidine + H2O <=> Deoxyuridine + Ammonia (R02485, EC 3.5.4.5). Catalysed by cytidine deaminase: cdd (S100390_v1c06650).
Cytidine => CMP. GTP + Cytidine <=> GDP + CMP (R00517, EC 2.7.1.48). Catalysed by uridine kinase: udk.
Cytidine => CMP. dATP + Cytidine <=> dADP + CMP (R01548). Catalysed by uridine kinase: udk.
Cytidine => Uridine. Cytidine + H2O <=> Uridine + Ammonia (R01878, EC 3.5.4.5). Catalysed by cytidine deaminase: cdd.
Cytidine => CMP. dGTP + Cytidine <=> dGDP + CMP (R02091). Catalysed by uridine kinase: udk.
Cytidine => CMP. dCTP + Cytidine <=> dCDP + CMP (R02371). Catalysed by uridine kinase: udk.
Cytidine => CMP. dUTP + Cytidine <=> dUDP + CMP (R02372). Catalysed by uridine kinase: udk.
2',3'-Cyclic UMP => 3'-UMP. 2',3'-Cyclic UMP + H2O <=> 3'-UMP (R03538, EC 3.1.4.16). Catalysed by 2',3'-cyclic-nucleotide 2'-phosphodiesterase: S100390_v1c00980.
2',3'-Cyclic CMP => 3'-CMP. 2',3'-Cyclic CMP + H2O <=> 3'-CMP (R03929, EC 3.1.4.16). Catalysed by 2',3'-cyclic-nucleotide 2'-phosphodiesterase: S100390_v1c00980.
